Ribosome 30S subunit in Simkania negevensis Z

Genome GCF_000237205.1 (Chlamydiota); 21 of 21 orthologous groups present.

- RpsA, Ribosomal protein S1 (COG0539): SNE_RS08995 (WP_231919497.1, 539 aa)
- RpsB, Ribosomal protein S2 (COG0052): SNE_RS01775 (WP_013942582.1, 267 aa)
- RpsC, Ribosomal protein S3 (COG0092): SNE_RS10775 (WP_013944465.1, 209 aa)
- RpsD, Ribosomal protein S4 or related protein (COG0522): SNE_RS09820 (WP_013944265.1, 206 aa)
- RpsE, Ribosomal protein S5 (COG0098): SNE_RS10725 (WP_013944455.1, 166 aa)
- RpsF, Ribosomal protein S6 (COG0360): SNE_RS09260 (WP_013944151.1, 113 aa)
- RpsG, Ribosomal protein S7 (COG0049): SNE_RS02185 (WP_013942672.1, 157 aa)
- RpsH, Ribosomal protein S8 (COG0096): SNE_RS10740 (WP_013944458.1, 131 aa)
- RpsI, Ribosomal protein S9 (COG0103): SNE_RS04095 (WP_013943071.1, 129 aa)
- RpsJ, Ribosomal protein S10 (COG0051): SNE_RS02175 (WP_013942670.1, 112 aa)
- RpsK, Ribosomal protein S11 (COG0100): SNE_RS10705 (WP_041419493.1, 130 aa)
- RpsL, Ribosomal protein S12 (COG0048): SNE_RS02190 (WP_013942673.1, 123 aa)
- RpsM, Ribosomal protein S13 (COG0099): SNE_RS10710 (WP_013944452.1, 126 aa)
- RpsN, Ribosomal protein S14 (COG0199): SNE_RS09380 (WP_013944177.1, 101 aa)
- RpsO, Ribosomal protein S15P/S13E (COG0184): SNE_RS04200 (WP_013943094.1, 89 aa)
- RpsP, Ribosomal protein S16 (COG0228): SNE_RS04235 (WP_013943102.1, 105 aa)
- RpsQ, Ribosomal protein S17 (COG0186): SNE_RS10760 (WP_013944462.1, 82 aa)
- RpsR, Ribosomal protein S18 (COG0238): SNE_RS09255 (WP_197535211.1, 80 aa)
- RpsS, Ribosomal protein S19 (COG0185): SNE_RS10785 (WP_013944467.1, 87 aa)
- RpsT, Ribosomal protein S20 (COG0268): SNE_RS11850 (WP_013944693.1, 96 aa)
- RpsU, Ribosomal protein S21 (COG0828): SNE_RS10450 (WP_013944399.1, 61 aa)
